MapMan bin: RNA processing > pre-mRNA splicing > U2-type-intron-specific major spliceosome > U1 small nuclear ribonucleoprotein particle (snRNP) > accessory protein activities > pre-mRNA-processing protein (PRP39)
Species: Schrenkiella parvula
Database: MapMan bin assignment (PLAZA 5.0)
Identifier: 16.2.1.1.5.3
Parent bin: RNA processing > pre-mRNA splicing > U2-type-intron-specific major spliceosome > U1 small nuclear ribonucleoprotein particle (snRNP) > accessory protein activities

Genes assigned to this bin (3):
- Sp1g02900
- Sp2g08790
- Sp2g11250
